One subsystem of Gut microbiome atlas model msp_0992, a genome-scale metabolic model of unclassified Methanomassiliicoccaceae (metagenomic species pangenome msp_0992): 18 reactions.
The model file names no subsystems; reactions are grouped by the subsystem or pathway that their identifiers have in BiGG, VMH, KEGG or MetaCyc, so a group may be only a fragment of its pathway.

1. L-Serine hydro-lyase (adding indoleglycerol-phosphate), EC 4.2.1.20
   L-Serine + indol -> H2O + L-Tryptophan  (cytosol)

2. L-Arogenate hydro-lyase (decarboxylating), EC 4.2.1.51, 4.2.1.91
   H+ + Pretyrosine -> H2O + CO2 + L-Phenylalanine  (cytosol)

3. Phosphoenolpyruvate:D-erythrose-4-phosphate, EC 2.5.1.54, 4.1.2.15
   H2O + Phosphoenolpyruvate + D-Erythrose4-phosphate -> Phosphate + H+ + DAHP  (cytosol)

4. 2-Dehydro-3-deoxy-D-arabino-heptonate 7-phosphate phosphate-lyase, EC 4.2.3.4, 4.6.1.3
   DAHP -> Phosphate + H+ + 5-Dehydroquinate  (cytosol)

5. 3-Dehydroquinate hydro-lyase, EC 4.2.1.10
   5-Dehydroquinate -> H2O + 3-Dehydroshikimate  (cytosol)

6. Shikimate:NADP+ 5-oxidoreductase, EC 1.1.1.25, 1.1.1.282
   NADP + Shikimate <-> NADPH + H+ + 3-Dehydroshikimate  (cytosol)

7. (1S,2R)-1-C-(indol-3-yl)glycerol 3-phosphate, EC 4.1.2.8, 4.2.1.20
   Glyceraldehyde3-phosphate + indol -> Indoleglycerol phosphate  (cytosol)

8. ATP:shikimate 3-phosphotransferase, EC 2.7.1.71
   ATP + Shikimate -> ADP + 3-phosphoshikimate  (cytosol)

9. Phosphoenolpyruvate:3-phosphoshikimate, EC 2.5.1.19
   Phosphoenolpyruvate + 3-phosphoshikimate <-> Phosphate + H+ + 5-O--1-Carboxyvinyl-3-phosphoshikimate  (cytosol)

10. 5-O-(1-Carboxyvinyl)-3-phosphoshikimate phosphate-lyase, EC 4.2.3.5
   5-O--1-Carboxyvinyl-3-phosphoshikimate -> Phosphate + H+ + Chorismate  (cytosol)

11. Chorismate pyruvate-lyase (amino-accepting), EC 4.1.3.27
   NH3 + Chorismate -> H2O + Pyruvate + H+ + Anthranilate  (cytosol)

12. N-(5-Phospho-D-ribosyl)anthranilate:pyrophosphate, EC 2.4.2.18
   Anthranilate + PRPP -> PPi + N-5-phosphoribosyl-anthranilate  (cytosol)

13. N-(5-Phospho-beta-D-ribosyl)anthranilate ketol-isomerase, EC 5.3.1.24
   N-5-phosphoribosyl-anthranilate <-> 1-(2-carboxyphenylamino)-1-deoxyribulose 5-phosphate  (cytosol)

14. 1-(2-Carboxyphenylamino)-1-deoxy-D-ribulose-5-phosphate, EC 4.1.1.48
   H+ + 1-(2-carboxyphenylamino)-1-deoxyribulose 5-phosphate -> H2O + CO2 + Indoleglycerol phosphate  (cytosol)

15. Chorismate pyruvate-lyase (amino-accepting), EC 4.1.3.27
   L-Glutamine + Chorismate -> Pyruvate + L-Glutamate + H+ + Anthranilate  (cytosol)

16. Chorismate pyruvatemutase, EC 5.4.99.5
   Chorismate -> Prephenate  (cytosol)

17. Prephenate hydro-lyase (decarboxylating), EC 4.2.1.51, 4.2.1.91
   H+ + Prephenate -> H2O + CO2 + Phenylpyruvate  (cytosol)

18. Prephenate:NAD+ oxidoreductase(decarboxylating), EC 1.3.1.12, 1.3.1.43, 1.3.1.52
   NAD + Prephenate -> NADH + CO2 + p-hydroxyphenylpyruvate  (cytosol)

Subsystem: Phenylalanine, tyrosine and tryptophan biosynthesis